Organism: Saccharum spontaneum
Source: MapMan bin assignment (PLAZA 5.0)

Enzyme MurG (2):
Sspon.03G0013980-1A Sspon.03G0013980-2C

MapMan bin: Cell cycle organisation > organelle division > plastid division > peptidoglycan system > GlcNAc:UDP-N-acetylmuramic acid pentapeptide-PP-undecaprenol formation
Identifier: 13.6.1.8.3
Parent bin: Cell cycle organisation > organelle division > plastid division > peptidoglycan system
Child terms with annotated genes: Cell cycle organisation > organelle division > plastid division > peptidoglycan system > GlcNAc:UDP-N-acetylmuramic acid pentapeptide-PP-undecaprenol formation > enzyme MurG (2)
